Organism: Glycine max
Source: PlantGSEA

Genes (4):
Glyma01g37160, Glyma09g35610, Glyma12g03980, Glyma11g08110

Gene list: YEATS
YEATS Transcription Factor Gene Family
